Organism: Magnolia biondii
Source: MapMan bin assignment (PLAZA 5.0)

Polypeptide (5):
MBI14_g03622_MAGBIO, MBI15_g28791_MAGBIO, MBI19_g19652_MAGBIO, MBI14_g48190_MAGBIO, MBI15_g25324_MAGBIO

Receptor (4):
MBI04_g42204_MAGBIO, MBI10_g09182_MAGBIO, MBI15_g19870_MAGBIO, MBI16_g23861_MAGBIO

MapMan bin: Phytohormone action > signalling peptides > NCRP (non-cysteine-rich-peptide) category > GLV/RGF/CLEL-peptide activity
Identifier: 11.10.1.8
Parent bin: Phytohormone action > signalling peptides > NCRP (non-cysteine-rich-peptide) category
Child terms with annotated genes: Phytohormone action > signalling peptides > NCRP (non-cysteine-rich-peptide) category > GLV/RGF/CLEL-peptide activity > RGF-precursor polypeptide (5); Phytohormone action > signalling peptides > NCRP (non-cysteine-rich-peptide) category > GLV/RGF/CLEL-peptide activity > RGF-peptide receptor (RGFR) (4)
